L-phenylalanine biosynthesis III (cytosolic, plants)

Organism: Ananas comosus
Source: PineappleCyc enzyme list, placed on PMN pathways by enzyme name (computationally predicted pathway/genome database)

Reaction steps:
1. H+ + prephenate => 3-phenyl-2-oxopropanoate + H2O + CO2 (EC 4.2.1.51; PREPHENATEDEHYDRAT-RXN)
   enzyme: prephenate dehydratase, encoded by Aco013631, Aco001530
2. L-phenylalanine + 2-oxoglutarate <=> 3-phenyl-2-oxopropanoate + L-glutamate (EC 2.6.1.57; PHEAMINOTRANS-RXN)
   no enzyme is linked to this step in the database
   follows step 3
3. L-tyrosine + 3-phenyl-2-oxopropanoate <=> 3-(4-hydroxyphenyl)pyruvate + L-phenylalanine (EC 2.6.1.57; RXN-15200)
   no enzyme is linked to this step in the database
   follows step 1
4. 3-(4-hydroxyphenyl)pyruvate + dioxygen => CO2 + homogentisate (EC 1.13.11.27; 4-HYDROXYPHENYLPYRUVATE-DIOXYGENASE-RXN)
   enzyme: 4-hydroxyphenylpyruvate dioxygenase, encoded by Aco008380

Genes (3): Aco013631, Aco001530, Aco008380

Identifier: PWY-7432
Pathway class: L-phenylalanine Biosynthesis
Evidence in the reference record: computational

Summary (from the reference record of this pathway):
Phenylalanine is one of the three proteinogenic aromatic amino acids produced only in plants and microorganisms which represents a central metabolite to which a major portion (~30%) of the carbon flux from photosynthesis is being directed [PMID 22554242]. Moreover, L-phenylalanine is precursor for a plethora of compounds which have been shown to be involved in plant defense (flavonoids - [PMID 11743081, 22404468]), signaling and protection (isoflavonoids - [PMID 12644640, 20921162]), reproduction (phenylpropanoids and volatiles - [PMID 20035037]) and general plant fitness (e.g. vitamin E - vitamin E biosynthesis (tocopherols); plastoquinone - plastoquinol-9 biosynthesis I; suberin - suberin monomers biosynthesis). The biosynthesis of L-phenylalanine has been known to comprise two major pathways, the pathway in plants via L-arogenate [PMID 20215586, 17726025] and the pathway via 2-oxo-3-phenylpropanoate utilized in microbes [PMID 15753077]. The plant pathway has been claimed to occur exclusively in plastids (reviewed in [PMID 22554242]). However, this all-plastidal paradigm was challenged when a cytosolic aromatic amino acid transaminase (PPY-AT) was detected in Petunia x hybrida which significantly contributed to the cellular L-phenylalanine biosynthesis. The PPY-AT was shown to exhibit an unusual substrate preference for L-tyrosine as amino donor and 2-oxo-3-phenylpropanoate as substrate forming L-phenylalanine and 4-hydroxyphenylpyruvate. Although PPY-AT also could utilize L-glutamate for L-phenylalanine formation the catalytic efficiency was clearly lower. The tyrosine:phenylpyruvate aminotransferase also catalyzed the corresponding reverse reactions with both co-substrates, i.e. 4-hydroxyphenylpyruvate and 2-oxoglutarate, respectively but with considerably less activity. The new cytosolic aromatic amino acid transaminase step was discussed as mediator for the interconnection of L-tyrosine catabolismus and L-phenylalanine anabolismus which will add another level of complexity to L-phenylalanine metabolism in plants [PMID 24270997]. The exactly same forward and reverse reactions were also carried out by a Cucumis melo aromatic amino acid transaminase [PMID 24270997] which had been previously reported to be involved in the formation of L-phenylalanine-derived volatiles in melon [PMID 20065117]. The generated 4-hydroxyphenylpyruvate produced in the forward reaction with 2-oxo-3-phenylpropanoate and L-tyrosine has been proposed to be involved in the formation of homogentisate which in turn for example feeds into vitamin E (tocopherols and tocotrienols) biosynthesis (e.g. vitamin E biosynthesis (tocotrienols)) [PMID 24270997]. The preceding enzymatic step in the pathway converting prephenate to 2-oxo-3-phenylpropanoate catalyzed by prephenyl dehydratase (PDT) remains to be elucidated although the catalytic activity was observed in extracts from Petunia petals [PMID 24270997].
